Organism: Klebsiella indica. Proteins placed by automatic annotation (unreviewed entries).

Member. Genes: mpaA (FE839_20960, A0A5R9LC20)
  L-alanyl-gamma-D-glutamyl-meso-2,6-diaminopimelate + H2O = L-alanyl-D-glutamate + meso-2,6-diaminopimelate [RHEA:28398]

Pathway: peptidoglycan degradation (cell wall degradation) in Klebsiella indica.
